MapMan bin: Protein biosynthesis > ribosome biogenesis > large ribosomal subunit (LSU) > LSU processome > pre-60S ribosomal subunit nuclear assembly > assembly factor (RPF1)
Species: Tripterygium wilfordii
Database: MapMan bin assignment (PLAZA 5.0)
Identifier: 17.1.2.2.1.4
Parent bin: Protein biosynthesis > ribosome biogenesis > large ribosomal subunit (LSU) > LSU processome > pre-60S ribosomal subunit nuclear assembly

Genes assigned to this bin (1):
- TWI09G0903
